Cell wall biosynthesis in Clostridium fimetarium DSM 9179
Subsystem of AGORA2 Clostridium fimetarium DSM 9179, a genome-scale metabolic model of Clostridium fimetarium DSM 9179, version 2.01. It holds 46 reactions and 22 genes.

reaction | equation | compartment | EC | gene rule | PMID
CDPGLYCGPT: CDP-glycerol polyglycerophosphate glycerophosphotransferase | N-Acetyl-beta-D-mannosaminyl-1,4-N-acetyl-D- glucosaminyldiphosphoundecaprenol + 45 CDPglycerol ⇌ 45 CMP + 45 H+ + Prenol-45n teichoic acid | cytosol | - | - | -
ALAPGPL: D-alanine-polyphosphoribitol ligase | 45 D-alanine + 45 ATP + Prenol-45n teichoic acid → 45 AMP + 45 H2O + 45 Diphosphate + Prenol-45n teichoic acid-alanine substituted | cytosol | - | - | -
TECAAE: Teichoic acid D-alanine substituted export | Peptidoglycan polymer (n-1 subunits) + Prenol-45n teichoic acid-alanine substituted ⇌ glycerol teichoic acid (n=45), linked, D-ala substituted + Undecaprenyl phosphate | cytosol | - | (BMY18_RS06410 or BMY18_RS09350) and unknown gene | -
ACGAMT: UDP-N-acetylglucosamine:undecaprenylphosphate N-acetylglucosamine -1-phosphate transferase | UDP-N-acetyl-alpha-D-glucosamine(2-) + Undecaprenyl phosphate → UMP + Undecaprenyl diphospho N-acetyl-glucosamine | cytosol | 2.7.8.33 | - | -
TECA4S: Minor teichoic acid synthesis (n=30) | H2O + 30 UDP-N-acetyl-D-galactosamine(2-) + 30 UDPglucose ⇌ minor teichoic acid (acetylgalactosamine glucose phosphate, n=30) + 30 UDP + 30 UMP | cytosol | - | - | -
PAPPT2: phospho-N-acetylmuramoyl-pentapeptide-transferase (gamma-glutamate) | UDP-N-acetylmuramoyl-L-alanyl-gamma-D-glutamyl-L-lysyl-D-alanyl-D-alanine + Undecaprenyl phosphate → Undecaprenyl-diphospho-N-acetylmuramoyl-L-alanyl-gamma-D-glutamyl-L-lysyl-D-alanyl-D-alanine + UMP | cytosol | 2.7.8.13 | BMY18_RS11990 | -
UAGPT2: UDP-N-acetylglucosamine-N-acetylmuramyl-(pentapeptide)pyrophosphoryl-undecaprenol N-acetylglucosamine transferase | Undecaprenyl-diphospho-N-acetylmuramoyl-L-alanyl-gamma-D-glutamyl-L-lysyl-D-alanyl-D-alanine + UDP-N-acetyl-alpha-D-glucosamine(2-) → H+ + Undecaprenyl-diphospho-N-acetylmuramoyl-(N-acetylglucosamine)-L-alanyl-gamma-D-glutamyl-L-lysyl-D-alanyl-D-alanine + UDP | cytosol | 2.4.1.227 | BMY18_RS12820 | -
GLNSP2: glutamine synthetase (uaaGgla) | ATP + Ammonium + Undecaprenyl-diphospho-N-acetylmuramoyl-(N-acetylglucosamine)-L-alanyl-gamma-D-glutamyl-L-lysyl-D-alanyl-D-alanine → ADP + H+ + phosphate + Undecaprenyl-diphospho-N-acetylmuramoyl-(N-acetylglucosamine)-L-alanyl-D-isoglutaminyl-L-lysyl-D-alanyl-D-alanine | cytosol | 6.3.1.2 | BMY18_RS13625 | -
PAPPT3: phospho-N-acetylmuramoyl-pentapeptide-transferase (meso-2,6-diaminopimelate) | Undecaprenyl phosphate + UDP-N-acetylmuramoyl-L-alanyl-D-glutamyl-meso-2,6-diaminopimeloyl-D-alanyl-D-alanine → Undecaprenyl-diphospho-N-acetylmuramoyl-L-alanyl-D-glutamyl-meso-2,6-diaminopimeloyl-D-alanyl-D-alanine + UMP | cytosol | 2.7.8.13 | BMY18_RS11990 | -
UAGPT3: UDP-N-acetylglucosamine-N-acetylmuramyl-(pentapeptide)pyrophosphoryl-undecaprenol N-acetylglucosamine transferase | UDP-N-acetyl-alpha-D-glucosamine(2-) + Undecaprenyl-diphospho-N-acetylmuramoyl-L-alanyl-D-glutamyl-meso-2,6-diaminopimeloyl-D-alanyl-D-alanine → H+ + Undecaprenyl-diphospho-N-acetylmuramoyl-(N-acetylglucosamine)-L-ala-D-glu-meso-2,6-diaminopimeloyl-D-ala-D-ala + UDP | cytosol | 2.4.1.227 | BMY18_RS12820 | -
GLNSP3: glutamine synthetase (uaagmda) | ATP + Ammonium + Undecaprenyl-diphospho-N-acetylmuramoyl-(N-acetylglucosamine)-L-ala-D-glu-meso-2,6-diaminopimeloyl-D-ala-D-ala → ADP + H+ + phosphate + Undecaprenyl-diphospho-N-acetylmuramoyl-(N-acetylglucosamine)-L-alanyl-D-glutaminyl-meso-2,6-diaminopimeloyl-D-alanyl-D-alanine | cytosol | 6.3.1.2 | BMY18_RS13625 | -
PEPGLY: Peptidoglycan subunit synthesis | Peptidoglycan polymer (n-1 subunits) + H+ + Undecaprenyl-diphospho-N-acetylmuramoyl-(N-acetylglucosamine)-L-ala-D-glu-meso-2,6-diaminopimeloyl-D-ala-D-ala → Peptidoglycan polymer (n subunits) + CO2 + Undecaprenyl diphosphate | cytosol | - | BMY18_RS02020 or BMY18_RS03120 | -
UDCPDP: undecaprenyl-diphosphatase | H2O + Undecaprenyl diphosphate → H+ + phosphate + Undecaprenyl phosphate | cytosol | 3.6.1.27 | BMY18_RS02255 | -
TECAGE: Teichoic acid glucose substituted export | Peptidoglycan polymer (n-1 subunits) + Prenol-45n teichoic acid-glucose substituted ⇌ glycerol teichoic acid (n=45), linked, glucose substituted + Undecaprenyl phosphate | cytosol | - | unknown gene and (BMY18_RS06410 or BMY18_RS09350) | -
TECAUE: Teichoic acid unsubstituted export | Peptidoglycan polymer (n-1 subunits) + Prenol-45n teichoic acid ⇌ glycerol teichoic acid (n=45), linked, unsubstituted + Undecaprenyl phosphate | cytosol | - | unknown gene and (BMY18_RS06410 or BMY18_RS09350) | -
PGPGT: Polyglycerol-phosphate alpha-glucosyltransferase | Prenol-45n teichoic acid + 45 UDPglucose ⇌ 45 H+ + Prenol-45n teichoic acid-glucose substituted + 45 UDP | cytosol | - | - | -
G1PACT: glucosamine-1-phosphate N-acetyltransferase | Acetyl-CoA + D-Glucosamine 1-phosphate → N-Acetyl-D-glucosamine 1-phosphate + CoA + H+ | cytosol | 2.3.1.157 | unknown gene and BMY18_RS03145 | -
GLNSP1: glutamine synthetase (uaaAgld) | ATP + Ammonium + Undecaprenyl-diphospho-N-acetylmuramoyl-(N-acetylglucosamine)-L-alanyl-D-glutamyl-L-lysyl-D-alanyl-D-alanine → ADP + H+ + phosphate + Undecaprenyl-diphospho-N-acetylmuramoyl-(N-acetylglucosamine)-L-alanyl-D-glutaminyl-L-lysyl-D-alanyl-D-alanine | cytosol | 6.3.1.2 | BMY18_RS13625 | -
HDG3PACT: Hexadecanoyl(palmitoyl)-glycerol-3-phosphate O-acyltransferase | Glycerol 3-phosphate + fa6coa,Iso-C16:0 CoA Isohexadecanoyl-CoA ⇌ 1-hexadecanoyl-sn-glycerol 3-phosphate + CoA | cytosol | - | BMY18_RS17050 and BMY18_RS16935 | -
IHDUDPMG: isoheptadecanoyl-UDP-glucosyltransferase (monoglucosyl) | 1,2-Diisoheptadecanoyl-sn-glycerol + UDPglucose ⇌ H+ + Monoglucosyl-1,2 diisoheptadecanoylglycerol + UDP | cytosol | - | - | -
IHDUDPG: isoheptadecanoyl-UDP-glucosyltransferase (diglucosyl) | Monoglucosyl-1,2 diisoheptadecanoylglycerol + UDPglucose ⇌ Diglucosyl-1,2 diisoheptadecanoylglycerol + H+ + UDP | cytosol | - | - | -
TECA1SI17: isoheptadecanoyl-lipoteichoic acid synthesis (n=24), linked, unsubstituted | 24 CDPglycerol + Diglucosyl-1,2 diisoheptadecanoylglycerol ⇌ 24 CMP + 24 H+ + Isoheptadecanoyllipoteichoic acid (n=24), linked, unsubstituted | cytosol | 2.7.8.12 | - | -
TECA2SI17: Isoheptadecanoyl-lipoteichoic acid synthesis n=24 linked glucose substituted | Isoheptadecanoyllipoteichoic acid (n=24), linked, unsubstituted + 24 UDPglucose ⇌ 24 H+ + Isoheptadecanoyllipoteichoic acid (n=24), linked, glucose substituted + 24 UDP | cytosol | - | - | -
TECA3SI17: Isoheptadecanoyl-lipoteichoic acid synthesis n=24 unlinked D-alanine substituted | 24 D-alanine + 24 ATP + Isoheptadecanoyllipoteichoic acid (n=24), linked, unsubstituted → 24 AMP + 24 H2O + Isoheptadecanoyllipoteichoic acid (n=24), linked, D-alanine substituted + 24 Diphosphate | cytosol | - | - | -
TECA5SI17: isoheptadecanoyl-lipoteichoic acid synthesis (n=24), linked, N-acetylglucosamine substituted | Isoheptadecanoyllipoteichoic acid (n=24), linked, unsubstituted + 24 UDP-N-acetyl-alpha-D-glucosamine(2-) ⇌ 24 H+ + Isoheptadecanoyllipoteichoic acid (n=24), linked, N-acetyl-D-glucosamine + 24 UDP | cytosol | 2.7.8.- | - | -
PGAMT: phosphoglucosamine mutase | D-Glucosamine 1-phosphate ⇌ D-Glucosamine 6-phosphate | cytosol | 5.4.2.10 | BMY18_RS06585 or BMY18_RS01430 | -
SGAT: Stearoyl-glycerol-3-phosphate O-acyltransferase | Glycerol 3-phosphate + Stearoyl-CoA (n-C18:0CoA) → 1-octadecanoyl-sn-glycerol 3-phosphate + CoA | cytosol | - | BMY18_RS16935 and BMY18_RS17050 | -
SUDPMGT: Stearoyl-UDP-glucosyltransferase monoglucosyl | 1,2-Diacyl-sn-glycerol (dioctadecanoyl, n-C18:0) + UDPglucose → H+ + Monoglucosyl-1,2 distearoylglycerol + UDP | cytosol | - | - | -
SUDPDGT: Stearoyl-UDP-glucosyltransferase diglucosyl | Monoglucosyl-1,2 distearoylglycerol + UDPglucose → Diglucosyl-1,2 distearoylglycerol + H+ + UDP | cytosol | - | - | -
TECA1S180: stearoyl-lipoteichoic acid synthesis (n=24), linked, unsubstituted | 24 CDPglycerol + Diglucosyl-1,2 distearoylglycerol ⇌ 24 CMP + 24 H+ + Stearoyllipoteichoic acid (n=24), linked, unsubstituted | cytosol | 2.7.8.12 | - | -
TECA2S180: Stearoyl-lipoteichoic acsd synthesis n=24 linked glucose substituted | Stearoyllipoteichoic acid (n=24), linked, unsubstituted + 24 UDPglucose ⇌ 24 H+ + Stearoyllipoteichoic acid (n=24), linked, glucose substituted + 24 UDP | cytosol | - | - | -
TECA3S180: Stearoyl-lipoteichoic acid synthesis n=24 unlinked D-alanine substituted | 24 D-alanine + 24 ATP + Stearoyllipoteichoic acid (n=24), linked, unsubstituted → 24 AMP + 24 H2O + 24 Diphosphate + Stearoyllipoteichoic acid (n=24), linked, D-alanine substituted | cytosol | - | - | -
TECA5S180: stearoyl-lipoteichoic acid synthesis (n=24), linked, N-acetylglucosamine substituted | Stearoyllipoteichoic acid (n=24), linked, unsubstituted + 24 UDP-N-acetyl-alpha-D-glucosamine(2-) ⇌ 24 H+ + Stearoyllipoteichoic acid (n=24), linked, N-acetyl-D-glucosamine + 24 UDP | cytosol | 2.7.8.- | - | -
TDG3PACT: Tetradecanoyl-CoA(myristoyl)-glycerol-3-phosphate O-acyltransferase | Glycerol 3-phosphate + Tetradecanoyl-CoA (n-C14:0CoA) ⇌ 1-tetradecanoyl-sn-glycerol 3-phosphate + CoA | cytosol | - | BMY18_RS17050 and BMY18_RS16935 | -
TDPDRE: DTDP-4-Dehydrorhamnose 3, 5-Epimerase | dTDP-4-dehydro-6-deoxy-alpha-D-glucose(2-) → dTDP-4-dehydro-6-deoxy-L-mannose(2-) | cytosol | 5.1.3.13 | BMY18_RS12155 or BMY18_RS17845 | -
TECA1SAI17: anteisoheptadecanoyl-lipoteichoic acid synthesis (n=24), linked, unsubstituted | 24 CDPglycerol + Diglucosyl-1,2 dianteisoheptadecanoylglycerol ⇌ Anteisoheptadecanoyllipoteichoic acid (n=24), linked, unsubstituted + 24 CMP + 24 H+ | cytosol | 2.7.8.12 | - | -
TECA2SAI17: Anteisoheptadecanoyl-lipoteichoic acid synthesis n=24 linked glucose substituted | Anteisoheptadecanoyllipoteichoic acid (n=24), linked, unsubstituted + 24 UDPglucose ⇌ Anteisoheptadecanoyllipoteichoic acid (n=24), linked, glucose substituted + 24 H+ + 24 UDP | cytosol | - | - | -
TECA3SAI17: Anteisoheptadecanoyl-lipoteichoic acid synthesis n=24 unlinked D-alanine substituted | Anteisoheptadecanoyllipoteichoic acid (n=24), linked, unsubstituted + 24 D-alanine + 24 ATP → Anteisoheptadecanoyllipoteichoic acid (n=24), linked, D-alanine substituted + 24 AMP + 24 H2O + 24 Diphosphate | cytosol | - | - | -
TECA5SAI17: anteisoheptadecanoyl-lipoteichoic acid synthesis (n=24), linked, N-acetylglucosamine substituted | Anteisoheptadecanoyllipoteichoic acid (n=24), linked, unsubstituted + 24 UDP-N-acetyl-alpha-D-glucosamine(2-) ⇌ Anteisoheptadecanoyllipoteichoic acid (n=24), linked, N-acetyl-D-glucosamine + 24 H+ + 24 UDP | cytosol | 2.7.8.- | - | -
UAPGR: UDP-N-acetylenolpyruvoylglucosamine reductase | H+ + NADPH + UDP-N-acetyl-3-O-(1-carboxyvinyl)-D-glucosamine → NADP+ + UDP-N-acetylmuramate | cytosol | 1.1.1.158 | BMY18_RS01325 | -
UAMAS: UDP-N-acetylmuramoyl-L-alanine synthetase | L-alanine + ATP + UDP-N-acetylmuramate → ADP + H+ + phosphate + UDP-N-acetylmuramoyl-L-alanine | cytosol | 6.3.2.8 | BMY18_RS00350 | -
UAMAGS: UDP-N-acetylmuramoyl-L-alanyl-D-glutamate synthetase | ATP + D-Glutamate + UDP-N-acetylmuramoyl-L-alanine → ADP + H+ + phosphate + UDP-N-acetylmuramoyl-L-alanyl-D-glutamate | cytosol | 6.3.2.9 | BMY18_RS03025 | -
UAAGDS: UDP-N-acetylmuramoyl-L-alanyl-D-glutamyl-meso-2,6-diaminopimelate synthetase | meso-2,6-Diaminoheptanedioate + ATP + UDP-N-acetylmuramoyl-L-alanyl-D-glutamate → ADP + H+ + phosphate + UDP-N-acetylmuramoyl-L-alanyl-D-gamma-glutamyl-meso-2,6-diaminopimelate | cytosol | 6.3.2.13 | BMY18_RS02900 | -
UGMDDS: UDP-N-acetylmuramoyl-L-alanyl-D-glutamyl-meso-2,6-diaminopimeloyl-D-alanyl-D-alanine synthetase | D-Alanyl-D-alanine + ATP + UDP-N-acetylmuramoyl-L-alanyl-D-gamma-glutamyl-meso-2,6-diaminopimelate → ADP + H+ + phosphate + UDP-N-acetylmuramoyl-L-alanyl-D-glutamyl-meso-2,6-diaminopimeloyl-D-alanyl-D-alanine | cytosol | 6.3.2.15 | - | -
UDCPDPS: Undecaprenyl diphosphate synthase | Farnesyl diphosphate + 8 Isopentenyl diphosphate → 8 Diphosphate + Undecaprenyl diphosphate | cytosol | 2.5.1.31 | BMY18_RS10420 or BMY18_RS04105 | -
URFGTT | 2-Octaprenyl-6-methoxy-1,4-benzoquinone + S-Adenosyl-L-methionine → 2-Octaprenyl-3-methyl-6-methoxy-1,4-benzoquinone + S-Adenosyl-L-homocysteine + H+ | cytosol | 2.1.1.- | BMY18_RS05925 | -

Genes: BMY18_RS03145, BMY18_RS13625, BMY18_RS17050, BMY18_RS16935, BMY18_RS11990, BMY18_RS02020, BMY18_RS03120, BMY18_RS06585, BMY18_RS01430, BMY18_RS12155, BMY18_RS17845, BMY18_RS06410, BMY18_RS09350, BMY18_RS02900, BMY18_RS12820, BMY18_RS03025, BMY18_RS00350, BMY18_RS01325, BMY18_RS02255, BMY18_RS10420, BMY18_RS04105, BMY18_RS05925